# Phytohormone action > salicylic acid > transport

Organism: Marchantia polymorpha
Source: MapMan bin assignment (PLAZA 5.0)

Phytohormone action > salicylic acid > transport > salicylic acid transporter (EDS5) (1):
- Mapoly0005s0170

Identifier: 11.8.4
Parent bin: Phytohormone action > salicylic acid
Child terms with annotated genes: Phytohormone action > salicylic acid > transport > salicylic acid transporter (EDS5) (1)
